Organism: Anaerocolumna cellulosilytica SN021, genome GCF_014218335.1 (Clostridia); 2 of 33 orthologous groups of one pathway present.

- Rpl7Ae, Ribosomal protein L7Ae (RNA K-turn-binding protein) (COG1358): acsn021_RS13795 (WP_243182331.1, 111 aa)
- RPL14A, Ribosomal protein L14E/L6E/L27E (COG2163): acsn021_RS01875 (WP_184094590.1, 93 aa)
Not found in this genome: RPP1A (COG2058), RPL13 (COG4352), RPL15A (COG1632), RPL18A (COG1727), RPL19A (COG2147), RPL20A (COG2157), RPL21A (COG2139), RPL24A (COG2075), RPL30E (COG1911), RPL31A (COG2097), Rpl32e (COG1717), RPL34A (COG2174), Rpl35A (COG2451), RPL43A (COG1997), RPL37A (COG2126), RPL39 (COG2167), RPL40A (COG1552), RPL42A (COG1631), RPS3A (COG1890), RPS4A (COG1471), RPS6A (COG2125), RPS8A (COG2007), RPS17A (COG1383), RPS19A (COG2238), RPS24A (COG2004), RPS25 (COG4901), RPS26B (COG4830), RPS27ae (COG1998), RPS27A (COG2051), RPS28A (COG2053), RPS30 (COG4919)

Pathway or system: Archaeal ribosomal proteins.
